Mammaliicoccus sciuri IVB6231
=============================

Carbohydrate-active enzymes of this genome, by CAZy family (locus or protein name [GenBank protein]).
Taxonomy ID: 1296
Lineage: cellular organisms; Bacteria; Bacillati; Bacillota; Bacilli; Caryophanales; Staphylococcaceae; Mammaliicoccus
Glycoside Hydrolases (GH) in 23 proteins; GlycosylTransferases (GT) in 24 proteins; Carbohydrate Esterases (CE) in 2 proteins; Carbohydrate-Binding Modules (CBM) in 7 proteins

GH1
  MUA23_12100 [UXU71553.1]
  MUA23_12450 [UXU71621.1]
  MUA23_07860 (LacG) [UXU70751.1]
  MUA23_01975 [UXU72300.1]
  MUA23_12455 [UXU71622.1]
  MUA23_12620 [UXU71655.1]
  MUA23_00645 (AscB) [UXU72046.1]
GH4
  MUA23_12330 [UXU71598.1]
  MUA23_12500 [UXU71631.1]
GH13
  MUA23_03625 [UXU73270.1]
  MUA23_13735 (TreC) [UXU71848.1]
GH25
  MUA23_12845 [UXU73333.1]
GH31
  MUA23_05100 [UXU72863.1]
GH32
  MUA23_04295 [UXU72733.1]
GH35
  MUA23_01760 [UXU72258.1]
GH73
  MUA23_05645 [UXU72961.1]
  MUA23_10130 [UXU71181.1]
  MUA23_05845 [UXU73282.1]
  MUA23_03000 [UXU72492.1]
GH170
  MUA23_02850 [UXU72463.1]
GHnc
  MUA23_01870 [UXU72279.1]
  MUA23_12375 [UXU71607.1]
  MUA23_10520 [UXU71254.1]
GT2
  MUA23_10005 [UXU71157.1]
  MUA23_08500 [UXU70873.1]
  MUA23_00970 (PgaC) [UXU72106.1]
  MUA23_08775 [UXU70921.1]
  MUA23_10065 [UXU71169.1]
  MUA23_00240 [UXU71970.1]
  MUA23_00665 [UXU72050.1]
  MUA23_10035 [UXU71163.1]
GT4
  MUA23_09980 [UXU71152.1]
  MUA23_12395 [UXU71611.1]
  MUA23_00800 (GtfA) [UXU72074.1]
  MUA23_07520 (BshA) [UXU70687.1]
  MUA23_10025 [UXU71161.1]
  MUA23_09990 [UXU71154.1]
GT8
  MUA23_00805 (GtfB) [UXU72075.1]
GT26
  MUA23_10110 [UXU71178.1]
GT28
  MUA23_10315 [UXU71214.1]
  MUA23_07710 [UXU70722.1]
GT51
  MUA23_06105 [UXU73050.1]
  MUA23_04840 (SgtB) [UXU72839.1]
  MUA23_07560 [UXU70695.1]
GT119
  MUA23_09625 [UXU71086.1]
  MUA23_04070 [UXU72696.1]
GTnc
  MUA23_08420 [UXU70859.1]
CE4
  MUA23_00980 (IcaB) [UXU72108.1]
CE9
  MUA23_05155 (NagA) [UXU72873.1]
CBM50
  MUA23_07390 [UXU70662.1]
  MUA23_11060 [UXU71356.1]
  MUA23_10800 [UXU71307.1]
CBM50+CBM50
  MUA23_04025 [UXU72687.1]
  MUA23_02770 [UXU72447.1]
  MUA23_11380 [UXU71416.1]
CBM50+CBM50+CBM50
  MUA23_03665 [UXU72618.1]